Pathway: Protein export - Thauera humireducens Piv1
KEGG pathway thau03060
Organism: Thauera humireducens Piv1 (Prokaryotes > Bacteria > Betaproteobacteria > Thauera)
Derived from the reference map by orthology, which does not show that the pathway is active here.
Class: Genetic Information Processing > Folding, sorting and degradation

## Genes
secY (C4PIVTH_2017): Sec translocon subunit SecY [K03076]
secE (C4PIVTH_1984): Protein translocase subunit SecE [K03073]
secG (C4PIVTH_2863): Protein-export membrane protein SecG [K03075]
secD (C4PIVTH_0456): Sec translocon accessory complex subunit SecD [K03072]
secF (C4PIVTH_0457): Protein translocase subunit SecF [K03074]
yajC (C4PIVTH_0455): Sec translocon accessory complex subunit YajC [K03210]
yidC (C4PIVTH_1274): Membrane protein insertase YidC [K03217]
secA (C4PIVTH_0492): protein translocation ATPase [K03070; EC 7.4.2.8]
secB (C4PIVTH_2414): SecB chaperone [K03071]
ffh (C4PIVTH_2157): signal recognition particle protein component [K03106; EC 3.6.5.4]
C4PIVTH_MISCRNA11: Bacteria_small_SRP [K01983]
ftsY (C4PIVTH_1868): signal recognition particle receptor [K03110]
tatA (C4PIVTH_0589): Sec-independent protein translocase protein TatA [K03116]
tatB (C4PIVTH_0588): Sec-independent protein translocase protein TatB [K03117]
tatC (C4PIVTH_0587): twin arginine protein translocation system -TatC protein [K03118]
lepB (C4PIVTH_3948): signal peptidase I [K03100; EC 3.4.21.89]
lspA (C4PIVTH_2976): lipoprotein signal peptidase [K03101; EC 3.4.23.36]
